One subsystem of EMBL GEMs Rothia nasimurium PT 32, a genome-scale metabolic model of Rothia nasimurium PT 32: 14 reactions and 15 genes.
The model file names no subsystems; reactions are grouped by the subsystem or pathway that their identifiers have in BiGG, VMH, KEGG or MetaCyc, so a group may be only a fragment of its pathway.

- CoA + S Succinyldihydrolipoamide -> Succinyl-CoA + Dihydrolipoamide in the cytosol. Oxoglutarate dehydrogenase (dihydrolipoamide S-succinyltransferase) (EC 2.3.1.61), encoded by WP_083091731.1.
- ATP + CoA + Succinate <-> ADP + Phosphate + Succinyl-CoA in the cytosol. Succinyl-CoA synthetase (ADP-forming) (EC 6.2.1.5), encoded by WP_083092039.1 and WP_083092040.1.
- 2-Demethylmenaquinol 8 + Fumarate -> 2-Demethylmenaquinone 8 + Succinate in the cytosol. Fumarate reductase (EC 1.3.99.1), encoded by WP_083093142.1 and WP_083093145.1 and WP_083093147.1 and WP_083093150.1.
- Fumarate + H2O <-> L-Malate in the cytosol. Fumarase (EC 4.2.1.2), encoded by WP_083093246.1.
- L-Malate + NAD+ <-> H+ + NADH + Oxaloacetate in the cytosol. Malate dehydrogenase (EC 1.1.1.37), encoded by WP_083091010.1 or WP_083091666.1.
- Acetyl-CoA + H2O + Oxaloacetate -> Citrate + CoA + H+ in the cytosol. Citrate synthase (EC 2.3.3.3), encoded by WP_083091472.1 or WP_083093869.1.
- Citrate <-> Isocitrate in the cytosol. Aconitase (EC 4.2.1.3), encoded by WP_083091658.1.
- Cis-Aconitate + H2O <-> Isocitrate in the cytosol. Aconitase (half-reaction B, Isocitrate hydro-lyase) (EC 4.2.1.3), encoded by WP_083091658.1.
- Isocitrate + NADP+ <-> 2-Oxoglutarate + CO2 + NADPH in the cytosol. Isocitrate dehydrogenase (NADP) (EC 1.1.1.42), encoded by WP_083093886.1.
- Citrate <-> Cis-Aconitate + H2O in the cytosol. Aconitase (half-reaction A, Citrate hydro-lyase) (EC 4.2.1.3), encoded by WP_083091658.1.
- L-Malate + Ubiquinone-8 -> Oxaloacetate + Ubiquinol-8 in the cytosol. Malate dehydrogenase (ubiquinone 8 as acceptor), encoded by WP_083091310.1.
- L-Malate + Menaquinone 8 -> Menaquinol 8 + Oxaloacetate in the cytosol. Malate dehydrogenase (menaquinone 8 as acceptor), encoded by WP_083091310.1.
- Fumarate + Menaquinol 8 -> Menaquinone 8 + Succinate in the cytosol. Fumarate reductase, encoded by WP_083093142.1 and WP_083093145.1 and WP_083093147.1 and WP_083093150.1.
- FADH2 + Fumarate -> FAD + Succinate in the cytosol. Succinate dehydrogenase (EC 1.3.5.1), encoded by WP_083093142.1 and WP_083093145.1 and WP_083093147.1 and WP_083093150.1.

Subsystem: Citric Acid Cycle